Path2Models BMID000000140639: Terpenoid backbone biosynthesis
Organism: Entamoeba dispar (strain ATCC PRA-260 / SAW760)
4 reactions and 6 genes.
The model assigns no subsystems; reactions are grouped by the KEGG pathway of their KEGG reaction, so a group may be only a fragment of its pathway. Arrows are two-way because the pipeline did not curate directions.

1. Isopentenyl-diphosphate delta3-delta2-isomerase, EC 5.3.3.2
   Dimethylallyl diphosphate ⇌ Isopentenyl diphosphate  (intracellular)
   Genes: EDI_289600

2. farnesyl-diphosphate:protein-cysteine farnesyltransferase, EC 2.5.1.58
   Farnesyl diphosphate + Protein-cysteine ⇌ diphosphate(3-) + S-Farnesyl protein  (intracellular)
   Genes: EDI_044760 or EDI_198980

3. CAAX protease, EC 3.4.22.-, 3.4.24.84
   H2O + S-Farnesyl protein ⇌ a peptide + Protein C-terminal S-farnesyl-L-cysteine  (intracellular)
   Genes: EDI_077050

4. S-Adenosyl-L-methionine:protein-C-terminal-S-farnesyl-L-cysteine O-methyltransferase, EC 2.1.1.100
   S-adenosyl-L-homocysteine + Protein C-terminal S-farnesyl-L-cysteine methyl ester ⇌ S-adenosyl-L-methionine + Protein C-terminal S-farnesyl-L-cysteine  (intracellular)
   Genes: EDI_198890 or EDI_245230